UDP-alpha-D-xylose biosynthesis in Odobenus rosmarus divergens

Class: Nucleotide-sugar biosynthesis. Proteins placed by automatic annotation (unreviewed entries).

Sub-pathway: UDP-alpha-D-xylose from UDP-alpha-D-glucuronate
Step 1 of 1: UDP-glucuronate decarboxylase (EC 4.1.1.35). Genes: UXS1 (A0A2U3WT47)
  UDP-alpha-D-glucuronate + H(+) = UDP-alpha-D-xylose + CO2 [RHEA:23916]
